Regulon: LOC106295003 targets
Species: Brassica oleracea
Database: PlantRegMap
Product: GATA transcription factor 11-like
Method: promoter motif matches that lie in conserved elements or pass the FunTFBS conservation filter

Targets with a functional binding site (FunTFBS) (59):
LOC106343602, LOC106318011, LOC106337254, LOC106305920, LOC106333179, LOC106336107, LOC106303222, LOC106313705, LOC106303661, LOC106310995, LOC106319171, LOC106318880, LOC106300813, LOC106313746, LOC106335688, LOC106313769, LOC106341766, LOC106315677, LOC106299553, LOC106295381, LOC106315942, LOC106330191, LOC106312835, LOC106326772, LOC106334423,
LOC106341211, LOC106344004, LOC106334095, LOC106293111, LOC106335113, LOC106296334, LOC106311549, LOC106310402, LOC106316767, LOC106327154, LOC106323939, LOC106325456, LOC106337272, LOC106337178, LOC106308635, LOC106334522, LOC106324946, LOC106328145, LOC106315456, LOC106301505, LOC106310981, LOC106298314, LOC106331589, LOC106342733, LOC106301079,
LOC106323821, LOC106311305, LOC106312012, LOC106329285, LOC106328772, LOC106318776, LOC106296569, LOC106327172, LOC106328047

Targets with a motif in a conserved element (254):
LOC106294520, LOC106300959, LOC106302850, LOC106336120, LOC106324703, LOC106319427, LOC106305799, LOC106328253, LOC106337678, LOC106326549, TRNAR-CCG, LOC106298747, LOC106343588, LOC106327596, LOC106315608, LOC106327665, LOC106315709, LOC106341836, LOC106325992, LOC106294380, LOC106311724, LOC106320161, LOC106320024, LOC106303570, LOC106334676,
LOC106340718, LOC106321495, LOC106311723, LOC106311591, LOC106302901, LOC106311042, LOC106325740, LOC106323731, LOC106327972, LOC106312808, LOC106301959, LOC106305903, LOC106343759, LOC106318545, LOC106323587, LOC106334983, LOC106311561, LOC106319286, LOC106339693, LOC106330788, LOC106325078, LOC106318986, LOC106336640, LOC106327889, LOC106338661,
LOC106335960, LOC106341959, LOC106340776, LOC106300092, LOC106318760, LOC106321149, LOC106320606, LOC106312455, LOC106318200, LOC106293455, LOC106297099, LOC106329811, LOC106310148, LOC106340698, LOC106319278, LOC106325641, LOC106300063, LOC106322878, LOC106313583, LOC106300905, LOC106307983, LOC106324713, LOC106329288, LOC106304695, LOC106305283,
LOC106292891, LOC106335734, LOC106328378, LOC106308435, LOC106308320, LOC106318466, LOC106293073, LOC106321014, LOC106312016, LOC106324293, LOC106311606, LOC106295026, LOC106313289, LOC106331148, LOC106295799, LOC106317815, LOC106323249, LOC106312667, LOC106317353, LOC106310073, LOC106334337, LOC106317940, LOC106337973, LOC106335513, LOC106315473,
TRNAL-UAA, LOC106305407, LOC106332121, LOC106324388, LOC106299085, LOC106328583, LOC106327329, LOC106325768, LOC106313147, TRNAR-CCU, LOC106341527, LOC106343815, LOC106335714, LOC106312026, LOC106299939, LOC106301541, LOC106319204, LOC106298436, LOC106300541, LOC106295057, LOC106328713, LOC106295525, LOC106298287, LOC106342376, LOC106312088,
LOC106306098, LOC106337514, LOC106319194, LOC106301862, LOC106305465, LOC106335364, LOC106311052, LOC106336190, LOC106335741, LOC106303838, LOC106325521, LOC106336378, LOC106299397, LOC106313040, LOC106308406, LOC106315848, LOC106292631, LOC106294424, LOC106309691, LOC106300510, LOC106307764, LOC106305619, LOC106320545, LOC106318663, LOC106312877,
LOC106331385, LOC106333247, LOC106342295, LOC106335463, LOC106294753, LOC106344422, LOC106294403, LOC106305934, LOC106334074, LOC106302840, LOC106327090, LOC106313991, LOC106310455, LOC106317759, LOC106307705, LOC106311667, LOC106319718, LOC106304366, LOC106296804, LOC106296918, LOC106294773, LOC106296223, LOC106329448, LOC106295668, LOC106324304,
LOC106307328, LOC106306592, LOC106295399, LOC106342171, LOC106295939, LOC106305717, LOC106298239, LOC106294139, LOC106304645, LOC106295949, LOC106332185, LOC106335588, LOC106294430, LOC106311691, LOC106318197, LOC106329914, LOC106320563, LOC106309156, LOC106342833, LOC106292484, LOC106300744, LOC106323281, LOC106303961, TRNAG-GCC, LOC106307665,
LOC106295743, LOC106339637, LOC106335290, LOC106306155, LOC106307045, LOC106312983, LOC106332901, LOC106307357, LOC106310568, LOC106327503, LOC106309352, LOC106308728, LOC106298744, LOC106302243, LOC106299236, LOC106342653, LOC106320502, LOC106333428, LOC106325082, LOC106293241, LOC106340784, LOC106293920, LOC106328880, LOC106318317, LOC106327803,
LOC106294752, LOC106295059, LOC106300032, LOC106306096, LOC106301680, LOC106296033, LOC106322910, LOC106300711, LOC106329559, LOC106298192, LOC106315649, LOC106332847, LOC106335889, LOC106336691, LOC106336109, LOC106297761, LOC106333067, LOC106320556, LOC106334749, TRNAV-AAC, LOC106330067, LOC106331319, LOC106337472, LOC106334815, LOC106310392,
LOC106343578, LOC106303774, LOC106317950, LOC106306156
